Transport, Inner Membrane in Frankia elaeagni BMG5 12
Subsystem of EMBL GEMs Frankia elaeagni BMG5 12, a genome-scale metabolic model of Frankia elaeagni BMG5 12. It holds 104 reactions and 42 genes.
The model file names no subsystems; reactions are grouped by the subsystem or pathway that their identifiers have in BiGG, VMH, KEGG or MetaCyc, so a group may be only a fragment of its pathway.

1. 1,2 diacylglycerol transport via flipping (periplasm to cytoplasm, n-C12:0) (12DGR120tipp)
   1,2-Diacyl-sn-glycerol (didodecanoyl, n-C12:0) [periplasm] → 1,2-Diacyl-sn-glycerol (didodecanoyl, n-C12:0) [cytosol]

2. 1,2 diacylglycerol transport via flipping (periplasm to cytoplasm, n-C14:0) (12DGR140tipp)
   1,2-Diacyl-sn-glycerol (ditetradecanoyl, n-C14:0) [periplasm] → 1,2-Diacyl-sn-glycerol (ditetradecanoyl, n-C14:0) [cytosol]

3. 1,2 diacylglycerol transport via flipping (periplasm to cytoplasm, n-C14:1) (12DGR141tipp)
   1,2-Diacyl-sn-glycerol (ditetradec-7-enoyl, n-C14:1) [periplasm] → 1,2-Diacyl-sn-glycerol (ditetradec-7-enoyl, n-C14:1) [cytosol]

4. 1,2 diacylglycerol transport via flipping (periplasm to cytoplasm, n-C16:0) (12DGR160tipp)
   1,2-Diacyl-sn-glycerol (dihexadecanoyl, n-C16:0) [periplasm] → 1,2-Diacyl-sn-glycerol (dihexadecanoyl, n-C16:0) [cytosol]

5. 1,2 diacylglycerol transport via flipping (periplasm to cytoplasm, n-C16:1) (12DGR161tipp)
   1,2-Diacyl-sn-glycerol (dihexadec-9-enoyl, n-C16:1) [periplasm] → 1,2-Diacyl-sn-glycerol (dihexadec-9-enoyl, n-C16:1) [cytosol]

6. 1,2 diacylglycerol transport via flipping (periplasm to cytoplasm, n-C18:0) (12DGR180tipp)
   1,2-Diacyl-sn-glycerol (dioctadecanoyl, n-C18:0) [periplasm] → 1,2-Diacyl-sn-glycerol (dioctadecanoyl, n-C18:0) [cytosol]

7. 1,2 diacylglycerol transport via flipping (periplasm to cytoplasm, n-C18:1) (12DGR181tipp)
   1,2-Diacyl-sn-glycerol (dioctadec-11-enoyl, n-C18:1) [periplasm] → 1,2-Diacyl-sn-glycerol (dioctadec-11-enoyl, n-C18:1) [cytosol]

8. (S)-Propane-1,2-diol facilitated transport (periplasm) (12PPDStpp)
   (S)-Propane-1,2-diol [periplasm] ⇌ (S)-Propane-1,2-diol [cytosol]
   Genes: WP_084692181.1

9. 2-Acyl-sn-glycero-3-phosphoethanolamine (n-C12:0) transporter via facilitated diffusion (periplasm) (2AGPE120tipp)
   2-Acyl-sn-glycero-3-phosphoethanolamine (n-C12:0) [periplasm] → 2-Acyl-sn-glycero-3-phosphoethanolamine (n-C12:0) [cytosol]

10. 2-Acyl-sn-glycero-3-phosphoethanolamine (n-C14:0) transporter via facilitated diffusion (periplasm) (2AGPE140tipp)
   2-Acyl-sn-glycero-3-phosphoethanolamine (n-C14:0) [periplasm] → 2-Acyl-sn-glycero-3-phosphoethanolamine (n-C14:0) [cytosol]

11. 2-Acyl-sn-glycero-3-phosphoethanolamine (n-C14:1) transporter via facilitated diffusion (periplasm) (2AGPE141tipp)
   2-Acyl-sn-glycero-3-phosphoethanolamine (n-C14:1) [periplasm] → 2-Acyl-sn-glycero-3-phosphoethanolamine (n-C14:1) [cytosol]

12. 2-Acyl-sn-glycero-3-phosphoethanolamine (n-C16:0) transporter via facilitated diffusion (periplasm) (2AGPE160tipp)
   2-Acyl-sn-glycero-3-phosphoethanolamine (n-C16:0) [periplasm] → 2-Acyl-sn-glycero-3-phosphoethanolamine (n-C16:0) [cytosol]

13. 2-Acyl-sn-glycero-3-phosphoethanolamine (n-C16:1) transporter via facilitated diffusion (periplasm) (2AGPE161tipp)
   2-Acyl-sn-glycero-3-phosphoethanolamine (n-C16:1) [periplasm] → 2-Acyl-sn-glycero-3-phosphoethanolamine (n-C16:1) [cytosol]

14. 2-Acyl-sn-glycero-3-phosphoethanolamine (n-C18:0) transporter via facilitated diffusion (periplasm) (2AGPE180tipp)
   2-Acyl-sn-glycero-3-phosphoethanolamine (n-C18:0) [periplasm] → 2-Acyl-sn-glycero-3-phosphoethanolamine (n-C18:0) [cytosol]

15. 2-Acyl-sn-glycero-3-phosphoethanolamine (n-C18:1) transporter via facilitated diffusion (periplasm) (2AGPE181tipp)
   2-Acyl-sn-glycero-3-phosphoethanolamine (n-C18:1) [periplasm] → 2-Acyl-sn-glycero-3-phosphoethanolamine (n-C18:1) [cytosol]

16. 2-Acyl-sn-glycero-3-phosphoglycerol (n-C12:0) transporter via facilitated diffusion (periplasm) (2AGPG120tipp)
   2-Acyl-sn-glycero-3-phosphoglycerol (n-C12:0) [periplasm] → 2-Acyl-sn-glycero-3-phosphoglycerol (n-C12:0) [cytosol]

17. 2-Acyl-sn-glycero-3-phosphoglycerol (n-C14:0) transporter via facilitated diffusion (periplasm) (2AGPG140tipp)
   2-Acyl-sn-glycero-3-phosphoglycerol (n-C14:0) [periplasm] → 2-Acyl-sn-glycero-3-phosphoglycerol (n-C14:0) [cytosol]

18. 2-Acyl-sn-glycero-3-phosphoglycerol (n-C16:0) transporter via facilitated diffusion (periplasm) (2AGPG160tipp)
   2-Acyl-sn-glycero-3-phosphoglycerol (n-C16:0) [periplasm] → 2-Acyl-sn-glycero-3-phosphoglycerol (n-C16:0) [cytosol]

19. 2-Acyl-sn-glycero-3-phosphoglycerol (n-C16:1) transporter via facilitated diffusion (periplasm) (2AGPG161tipp)
   2-Acyl-sn-glycero-3-phosphoglycerol (n-C16:1) [periplasm] → 2-Acyl-sn-glycero-3-phosphoglycerol (n-C16:1) [cytosol]

20. 2-Acyl-sn-glycero-3-phosphoglycerol (n-C18:1) transporter via facilitated diffusion (periplasm) (2AGPG181tipp)
   2-Acyl-sn-glycero-3-phosphoglycerol (n-C18:1) [periplasm] → 2-Acyl-sn-glycero-3-phosphoglycerol (n-C18:1) [cytosol]

21. Na+/Isovalerate symport (periplasm) (3MBt4pp)
   Sodium [periplasm] + 3-Methylbutanoic acid [periplasm] → Sodium [cytosol] + 3-Methylbutanoic acid [cytosol]

22. 4-hydroxybenzoaldehyde transport in via proton symport  (periplasm) (4HBALDt2pp)
   H+ [periplasm] + 4-Hydroxybenzaldehyde [periplasm] → H+ [cytosol] + 4-Hydroxybenzaldehyde [cytosol]

23. 4 hydroxyphenylacetate transport in via proton symport periplasm (4HOXPACt2pp)
   H+ [periplasm] + 4-Hydroxyphenylacetate [periplasm] → H+ [cytosol] + 4-Hydroxyphenylacetate [cytosol]
   Genes: WP_018639778.1

24. D-alanyl-D-alanine (DalaDala) transport via ABC system (periplasm) (ALAALAabcpp)
   ATP [cytosol] + H2O [cytosol] + D-Alanyl-D-alanine [periplasm] → ADP [cytosol] + D-Alanyl-D-alanine [cytosol] + H+ [cytosol] + Phosphate [cytosol]

25. L-arabinose transport via proton antiport (periplasm) (ARBt3ipp)
   L-Arabinose [cytosol] + H+ [periplasm] → H+ [cytosol] + L-Arabinose [periplasm]
   Genes: WP_084692213.1

26. Butanol transport via proton symport (periplasm) (BTOHt2rpp)
   H+ [periplasm] + Butanol [periplasm] ⇌ H+ [cytosol] + Butanol [cytosol]

27. Butanesulfonate transport via ABC system (periplasm) (BUTSO3abcpp)
   ATP [cytosol] + H2O [cytosol] + Butanesulfonate [periplasm] → ADP [cytosol] + Butanesulfonate [cytosol] + H+ [cytosol] + Phosphate [cytosol]
   Genes: WP_018637705.1 and WP_026311132.1 and WP_084692195.1

28. Butyrate transport via proton symport, reversible (periplasm) (BUTt2rpp)
   Butyrate (n-C4:0) [periplasm] + H+ [periplasm] ⇌ Butyrate (n-C4:0) [cytosol] + H+ [cytosol]

29. Calcium transport via ABC system (periplasm) (CA2abcpp), EC 3.6.3.8
   ATP [cytosol] + H2O [cytosol] + Calcium [periplasm] → ADP [cytosol] + Calcium [cytosol] + H+ [cytosol] + Phosphate [cytosol]
   Genes: WP_018639965.1

30. CO2 transporter via diffusion (periplasm) (CO2tpp)
   CO2 [periplasm] ⇌ CO2 [cytosol]
   Genes: none (spontaneous)

31. Copper transport via ABC system (periplasm) (CUabcpp), EC 3.6.3.4
   ATP [cytosol] + H2O [cytosol] + Cu2+ [periplasm] → ADP [cytosol] + Cu2+ [cytosol] + H+ [cytosol] + Phosphate [cytosol]
   Genes: WP_084692286.1

32. D-alanine transport in via proton symport (periplasm) (DALAt2pp)
   D-Alanine [periplasm] + H+ [periplasm] → D-Alanine [cytosol] + H+ [cytosol]
   Genes: WP_018638095.1

33. D-arabinose transport via proton antiport (periplasm) (DARBt3ipp)
   H+ [periplasm] + D Arabinose [cytosol] → H+ [cytosol] + D Arabinose [periplasm]
   Genes: WP_018637633.1 or WP_084692213.1

34. D-lactate transport via proton symport (periplasm) (D_LACt2pp)
   H+ [periplasm] + D-Lactate [periplasm] ⇌ H+ [cytosol] + D-Lactate [cytosol]
   Genes: WP_018640102.1

35. Ethanesulfonate transport via ABC system (periplasm) (ETHSO3abcpp)
   ATP [cytosol] + H2O [cytosol] + Ethanesulfonate [periplasm] → ADP [cytosol] + Ethanesulfonate [cytosol] + H+ [cytosol] + Phosphate [cytosol]
   Genes: WP_018637705.1 and WP_026311132.1 and WP_084692195.1

36. Ethanol reversible transport via diffusion (periplasm) (ETOHtrpp)
   Ethanol [periplasm] ⇌ Ethanol [cytosol]
   Genes: none (spontaneous)

37. Fatty-acid--CoA ligase (isobutanoate transport via vectoral Co-A coupling) (FACOAL40It2pp)
   ATP [cytosol] + CoA [cytosol] + H+ [periplasm] + Isobutyrate [periplasm] → AMP [cytosol] + H+ [cytosol] + Diphosphate [cytosol] + Isobutyryl-CoA [cytosol]
   Genes: WP_018640425.1

38. Fatty-acid--CoA ligase (butanoate transport via vectoral Co-A coupling) (FACOAL40t2pp)
   ATP [cytosol] + CoA [cytosol] + Butyrate (n-C4:0) [periplasm] + H+ [periplasm] → AMP [cytosol] + Butanoyl-CoA [cytosol] + H+ [cytosol] + Diphosphate [cytosol]
   Genes: WP_018640425.1

39. Fatty-acid--CoA ligase (isovalerate transport via vectoral Co-A coupling) (FACOAL50It2pp)
   ATP [cytosol] + CoA [cytosol] + H+ [periplasm] + 3-Methylbutanoic acid [periplasm] → AMP [cytosol] + H+ [cytosol] + Diphosphate [cytosol] + Isovaleryl-CoA [cytosol]
   Genes: WP_018640425.1

40. Iron (II) transport via ABC system (GTP) (periplasm) (FE2Gabcpp)
   GTP [cytosol] + H2O [cytosol] + Fe2+ [periplasm] → Fe2+ [cytosol] + GDP [cytosol] + H+ [cytosol] + Phosphate [cytosol]
   Genes: WP_018640413.1

41. Iron (III) transport via ABC system (GTP) (periplasm) (FE3Gabcpp)
   GTP [cytosol] + H2O [cytosol] + Fe3+ [periplasm] → Fe3+ [cytosol] + GDP [cytosol] + H+ [cytosol] + Phosphate [cytosol]
   Genes: WP_018640413.1

42. Enterochelin transport2 via ABC system periplasm (FEENTER2tpp)
   ATP [cytosol] + Enterochelin [cytosol] + H2O [cytosol] → ADP [cytosol] + H+ [cytosol] + Phosphate [cytosol] + Enterochelin [periplasm]
   Genes: WP_018637960.1

43. D-galactose transport in via proton symport (periplasm) (GALt2pp)
   D-Galactose [periplasm] + H+ [periplasm] → D-Galactose [cytosol] + H+ [cytosol]
   Genes: WP_018636074.1 or WP_018638089.1

44. D-gluconate transport via proton symport, reversible (periplasm) (GLCNt2rpp)
   D-Gluconate [periplasm] + H+ [periplasm] ⇌ D-Gluconate [cytosol] + H+ [cytosol]

45. D-glucose transport in via proton symport (periplasm) (GLCt2pp)
   D-Glucose [periplasm] + H+ [periplasm] → D-Glucose [cytosol] + H+ [cytosol]
   Genes: WP_018636074.1 or WP_018638089.1

46. D-glucuronate transport via proton symport, reversible (periplasm) (GLCURt2rpp)
   D-Glucuronate [periplasm] + H+ [periplasm] ⇌ D-Glucuronate [cytosol] + H+ [cytosol]

47. Glycolate transport via proton symport, reversible (periplasm) (GLYCLTt2rpp)
   Glycolate [periplasm] + H+ [periplasm] ⇌ Glycolate [cytosol] + H+ [cytosol]
   Genes: WP_018640102.1

48. Glycerol transport via channel (periplasm) (GLYCtpp)
   Glycerol [cytosol] ⇌ Glycerol [periplasm]
   Genes: WP_084692181.1 (can also be spontaneous)

49. H2O transport via diffusion (periplasm) (H2Otpp)
   H2O [periplasm] ⇌ H2O [cytosol]
   Genes: WP_018637975.1 (can also be spontaneous)

50. Hexanoate transport via proton symport, reversible (periplasm) (HEXt2rpp)
   H+ [periplasm] + Hexanoate (n-C6:0) [periplasm] ⇌ H+ [cytosol] + Hexanoate (n-C6:0) [cytosol]

51. L-isoleucine transport via ABC system (periplasm) (ILEabcpp)
   ATP [cytosol] + H2O [cytosol] + L-Isoleucine [periplasm] → ADP [cytosol] + H+ [cytosol] + L-Isoleucine [cytosol] + Phosphate [cytosol]
   Genes: (WP_018635096.1 and WP_018635265.1 and WP_018640331.1 and WP_018640333.1 and WP_084692075.1) or (WP_018635165.1 and WP_018637745.1 and WP_018637746.1 and WP_018637747.1 and WP_018637748.1) or (WP_018637748.1 and WP_018640331.1 and WP_018640332.1 and WP_018640333.1 and WP_018640334.1)

52. Isethionate transport via ABC system (periplasm) (ISETACabcpp)
   ATP [cytosol] + H2O [cytosol] + Isethionic acid [periplasm] → ADP [cytosol] + H+ [cytosol] + Isethionic acid [cytosol] + Phosphate [cytosol]
   Genes: WP_018637705.1 and WP_026311132.1 and WP_084692195.1

53. Lactose transport via proton aniport (periplasm) (LCTSt3ipp)
   Lactose [cytosol] + H+ [periplasm] → H+ [cytosol] + Lactose [periplasm]
   Genes: WP_084692213.1

54. L-leucine transport via ABC system (periplasm) (LEUabcpp)
   ATP [cytosol] + H2O [cytosol] + L-Leucine [periplasm] → ADP [cytosol] + H+ [cytosol] + L-Leucine [cytosol] + Phosphate [cytosol]
   Genes: (WP_018637748.1 and WP_018640332.1 and WP_018640333.1 and WP_018640334.1) or (WP_018635096.1 and WP_018635265.1 and WP_018640331.1 and WP_018640333.1 and WP_084692075.1) or (WP_018635165.1 and WP_018637745.1 and WP_018637746.1 and WP_018637747.1 and WP_018637748.1) or (WP_018637748.1 and WP_018640331.1 and WP_018640332.1 and WP_018640333.1 and WP_018640334.1)

55. Methanol reversible transport via diffusion (periplasm) (MEOHtrpp)
   Methanol [periplasm] ⇌ Methanol [cytosol]
   Genes: none (spontaneous)

56. Methanesulfonate transport via ABC system (periplasm) (MSO3abcpp)
   ATP [cytosol] + H2O [cytosol] + Methanesulfonate [periplasm] → ADP [cytosol] + H+ [cytosol] + Methanesulfonate [cytosol] + Phosphate [cytosol]
   Genes: WP_018637705.1 and WP_026311132.1 and WP_084692195.1

57. Nitrate transport in via proton symport (periplasm) (NO3t2pp)
   H+ [periplasm] + Nitrate [periplasm] → H+ [cytosol] + Nitrate [cytosol]

58. Oxalate:Formate antiporter (periplasm) (OXFOt4pp)
   Formate [cytosol] + Oxalate [periplasm] ⇌ Oxalate [cytosol] + Formate [periplasm]

59. Phosphatidate transport via ABC system (n-C12:0, periplasm) (PA120abcpp)
   ATP [cytosol] + H2O [cytosol] + 1,2-didodecanoyl-sn-glycerol 3-phosphate [cytosol] → ADP [cytosol] + H+ [cytosol] + Phosphate [cytosol] + 1,2-didodecanoyl-sn-glycerol 3-phosphate [periplasm]
   Genes: WP_018635505.1 or WP_018639246.1 or WP_084692120.1

60. Phosphatidate transport via ABC system (n-C14:0, periplasm) (PA140abcpp)
   ATP [cytosol] + H2O [cytosol] + 1,2-ditetradecanoyl-sn-glycerol 3-phosphate [cytosol] → ADP [cytosol] + H+ [cytosol] + Phosphate [cytosol] + 1,2-ditetradecanoyl-sn-glycerol 3-phosphate [periplasm]
   Genes: WP_018635505.1 or WP_018639246.1 or WP_084692120.1

61. Phosphatidate transport via ABC system (n-C14:1, periplasm) (PA141abcpp)
   ATP [cytosol] + H2O [cytosol] + 1,2-ditetradec-7-enoyl-sn-glycerol 3-phosphate [cytosol] → ADP [cytosol] + H+ [cytosol] + Phosphate [cytosol] + 1,2-ditetradec-7-enoyl-sn-glycerol 3-phosphate [periplasm]
   Genes: WP_018635505.1 or WP_018639246.1 or WP_084692120.1

62. Phosphatidate transport via ABC system (n-C16:0, periplasm) (PA160abcpp)
   ATP [cytosol] + H2O [cytosol] + 1,2-dihexadecanoyl-sn-glycerol 3-phosphate [cytosol] → ADP [cytosol] + H+ [cytosol] + Phosphate [cytosol] + 1,2-dihexadecanoyl-sn-glycerol 3-phosphate [periplasm]
   Genes: WP_018635505.1 or WP_018639246.1 or WP_084692120.1

63. Phosphatidate transport via ABC system (n-C16:1, periplasm) (PA161abcpp)
   ATP [cytosol] + H2O [cytosol] + 1,2-dihexadec-9-enoyl-sn-glycerol 3-phosphate [cytosol] → ADP [cytosol] + H+ [cytosol] + Phosphate [cytosol] + 1,2-dihexadec-9-enoyl-sn-glycerol 3-phosphate [periplasm]
   Genes: WP_018635505.1 or WP_018639246.1 or WP_084692120.1

64. Phosphatidate transport via ABC system (n-C18:0, periplasm) (PA180abcpp)
   ATP [cytosol] + H2O [cytosol] + 1,2-dioctadecanoyl-sn-glycerol 3-phosphate [cytosol] → ADP [cytosol] + H+ [cytosol] + Phosphate [cytosol] + 1,2-dioctadecanoyl-sn-glycerol 3-phosphate [periplasm]
   Genes: WP_018635505.1 or WP_018639246.1 or WP_084692120.1

65. Phosphatidate transport via ABC system (n-C18:1, periplasm) (PA181abcpp)
   ATP [cytosol] + H2O [cytosol] + 1,2-dioctadec-11-enoyl-sn-glycerol 3-phosphate [cytosol] → ADP [cytosol] + H+ [cytosol] + Phosphate [cytosol] + 1,2-dioctadec-11-enoyl-sn-glycerol 3-phosphate [periplasm]
   Genes: WP_018635505.1 or WP_018639246.1 or WP_084692120.1

66. Phenylacetic acid transport via sodium symport MSF (PACt3)
   Sodium [periplasm] + Phenylacetic acid [periplasm] ⇌ Sodium [cytosol] + Phenylacetic acid [cytosol]

67. Phosphatidylethanolamine transport via ABC system (n-C12:0, periplasm) (PE120abcpp)
   ATP [cytosol] + H2O [cytosol] + Phosphatidylethanolamine (didodecanoyl, n-C12:0) [cytosol] → ADP [cytosol] + H+ [cytosol] + Phosphate [cytosol] + Phosphatidylethanolamine (didodecanoyl, n-C12:0) [periplasm]
   Genes: WP_018635505.1 or WP_018639246.1 or WP_026311397.1 or WP_084692120.1

68. Phosphatidylethanolamine transport via ABC system (n-C14:0, periplasm) (PE140abcpp)
   ATP [cytosol] + H2O [cytosol] + Phosphatidylethanolamine (ditetradecanoyl, n-C14:0) [cytosol] → ADP [cytosol] + H+ [cytosol] + Phosphate [cytosol] + Phosphatidylethanolamine (ditetradecanoyl, n-C14:0) [periplasm]
   Genes: WP_018635505.1 or WP_018639246.1 or WP_084692120.1

69. Phosphatidylethanolamine transport via ABC system (n-C14:1, periplasm) (PE141abcpp)
   ATP [cytosol] + H2O [cytosol] + Phosphatidylethanolamine (ditetradec-7-enoyl, n-C14:1) [cytosol] → ADP [cytosol] + H+ [cytosol] + Phosphate [cytosol] + Phosphatidylethanolamine (ditetradec-7-enoyl, n-C14:1) [periplasm]
   Genes: WP_018635505.1 or WP_018639246.1 or WP_084692120.1

70. Phosphatidylethanolamine transport via ABC system (n-C16:0, periplasm) (PE160abcpp)
   ATP [cytosol] + H2O [cytosol] + Phosphatidylethanolamine (dihexadecanoyl, n-C16:0) [cytosol] → ADP [cytosol] + H+ [cytosol] + Phosphate [cytosol] + Phosphatidylethanolamine (dihexadecanoyl, n-C16:0) [periplasm]
   Genes: WP_018635505.1 or WP_018639246.1 or WP_026311397.1 or WP_084692120.1

71. Phosphatidylethanolamine transport via ABC system (n-C16:1, periplasm) (PE161abcpp)
   ATP [cytosol] + H2O [cytosol] + Phosphatidylethanolamine (dihexadec-9enoyl, n-C16:1) [cytosol] → ADP [cytosol] + H+ [cytosol] + Phosphate [cytosol] + Phosphatidylethanolamine (dihexadec-9enoyl, n-C16:1) [periplasm]
   Genes: WP_018635505.1 or WP_018639246.1 or WP_026311397.1 or WP_084692120.1

72. Phosphatidylethanolamine transport via ABC system (n-C18:0, periplasm) (PE180abcpp)
   ATP [cytosol] + H2O [cytosol] + Phosphatidylethanolamine (dioctadecanoyl, n-C18:0) [cytosol] → ADP [cytosol] + H+ [cytosol] + Phosphate [cytosol] + Phosphatidylethanolamine (dioctadecanoyl, n-C18:0) [periplasm]
   Genes: WP_018635505.1 or WP_018639246.1 or WP_026311397.1 or WP_084692120.1

73. Phosphatidylethanolamine transport via ABC system (n-C18:1, periplasm) (PE181abcpp)
   ATP [cytosol] + H2O [cytosol] + Phosphatidylethanolamine (dioctadec-11-enoyl, n-C18:1) [cytosol] → ADP [cytosol] + H+ [cytosol] + Phosphate [cytosol] + Phosphatidylethanolamine (dioctadec-11-enoyl, n-C18:1) [periplasm]
   Genes: WP_018635505.1 or WP_018639246.1 or WP_026311397.1 or WP_084692120.1

74. Phosphatidylglycerol transport via ABC system (n-C12:0, periplasm) (PG120abcpp)
   ATP [cytosol] + H2O [cytosol] + Phosphatidylglycerol (didodecanoyl, n-C12:0) [cytosol] → ADP [cytosol] + H+ [cytosol] + Phosphate [cytosol] + Phosphatidylglycerol (didodecanoyl, n-C12:0) [periplasm]
   Genes: WP_018635505.1 or WP_018639246.1 or WP_084692120.1

75. Phosphatidylglycerol transport via ABC system (n-C14:0, periplasm) (PG140abcpp)
   ATP [cytosol] + H2O [cytosol] + Phosphatidylglycerol (ditetradecanoyl, n-C14:0) [cytosol] → ADP [cytosol] + H+ [cytosol] + Phosphate [cytosol] + Phosphatidylglycerol (ditetradecanoyl, n-C14:0) [periplasm]
   Genes: WP_018635505.1 or WP_018639246.1 or WP_084692120.1

76. Phosphatidylglycerol transport via ABC system (n-C14:1, periplasm) (PG141abcpp)
   ATP [cytosol] + H2O [cytosol] + Phosphatidylglycerol (ditetradec-7-enoyl, n-C14:1) [cytosol] → ADP [cytosol] + H+ [cytosol] + Phosphate [cytosol] + Phosphatidylglycerol (ditetradec-7-enoyl, n-C14:1) [periplasm]
   Genes: WP_018635505.1 or WP_018639246.1 or WP_084692120.1

77. Phosphatidylglycerol transport via ABC system (n-C16:0, periplasm) (PG160abcpp)
   ATP [cytosol] + H2O [cytosol] + Phosphatidylglycerol (dihexadecanoyl, n-C16:0) [cytosol] → ADP [cytosol] + H+ [cytosol] + Phosphate [cytosol] + Phosphatidylglycerol (dihexadecanoyl, n-C16:0) [periplasm]
   Genes: WP_018635505.1 or WP_018639246.1 or WP_084692120.1

78. Phosphatidylglycerol transport via ABC system (n-C16:1, periplasm) (PG161abcpp)
   ATP [cytosol] + H2O [cytosol] + Phosphatidylglycerol (dihexadec-9-enoyl, n-C16:1) [cytosol] → ADP [cytosol] + H+ [cytosol] + Phosphate [cytosol] + Phosphatidylglycerol (dihexadec-9-enoyl, n-C16:1) [periplasm]
   Genes: WP_018635505.1 or WP_018639246.1 or WP_084692120.1

79. Phosphatidylglycerol transport via ABC system (n-C18:0, periplasm) (PG180abcpp)
   ATP [cytosol] + H2O [cytosol] + Phosphatidylglycerol (dioctadecanoyl, n-C18:0) [cytosol] → ADP [cytosol] + H+ [cytosol] + Phosphate [cytosol] + Phosphatidylglycerol (dioctadecanoyl, n-C18:0) [periplasm]
   Genes: WP_018635505.1 or WP_018639246.1 or WP_084692120.1

80. Phosphatidylglycerol transport via ABC system (n-C18:1, periplasm) (PG181abcpp)
   ATP [cytosol] + H2O [cytosol] + Phosphatidylglycerol (dioctadec-11-enoyl, n-C18:1) [cytosol] → ADP [cytosol] + H+ [cytosol] + Phosphate [cytosol] + Phosphatidylglycerol (dioctadec-11-enoyl, n-C18:1) [periplasm]
   Genes: WP_018635505.1 or WP_018639246.1 or WP_084692120.1

81. Phosphatidylglycerophosphate transport via ABC system (n-C12:0, periplasm) (PGP120abcpp)
   ATP [cytosol] + H2O [cytosol] + Phosphatidylglycerophosphate (didodecanoyl, n-C12:0) [cytosol] → ADP [cytosol] + H+ [cytosol] + Phosphate [cytosol] + Phosphatidylglycerophosphate (didodecanoyl, n-C12:0) [periplasm]
   Genes: WP_018635505.1 or WP_018639246.1 or WP_026311397.1 or WP_084692120.1

82. Phosphatidylglycerophosphate transport via ABC system (n-C14:0, periplasm) (PGP140abcpp)
   ATP [cytosol] + H2O [cytosol] + Phosphatidylglycerophosphate (ditetradecanoyl, n-C14:0) [cytosol] → ADP [cytosol] + H+ [cytosol] + Phosphate [cytosol] + Phosphatidylglycerophosphate (ditetradecanoyl, n-C14:0) [periplasm]
   Genes: WP_018635505.1 or WP_018639246.1 or WP_084692120.1

83. Phosphatidylglycerophosphate transport via ABC system (n-C14:1, periplasm) (PGP141abcpp)
   ATP [cytosol] + H2O [cytosol] + Phosphatidylglycerophosphate (ditetradec-7-enoyl, n-C14:1) [cytosol] → ADP [cytosol] + H+ [cytosol] + Phosphate [cytosol] + Phosphatidylglycerophosphate (ditetradec-7-enoyl, n-C14:1) [periplasm]
   Genes: WP_018635505.1 or WP_018639246.1 or WP_084692120.1

84. Phosphatidylglycerophosphate transport via ABC system (n-C16:0, periplasm) (PGP160abcpp)
   ATP [cytosol] + H2O [cytosol] + Phosphatidylglycerophosphate (dihexadecanoyl, n-C16:0) [cytosol] → ADP [cytosol] + H+ [cytosol] + Phosphate [cytosol] + Phosphatidylglycerophosphate (dihexadecanoyl, n-C16:0) [periplasm]
   Genes: WP_018635505.1 or WP_018639246.1 or WP_026311397.1 or WP_084692120.1

85. Phosphatidylglycerophosphate transport via ABC system (n-C16:1, periplasm) (PGP161abcpp)
   ATP [cytosol] + H2O [cytosol] + Phosphatidylglycerophosphate (dihexadec-9-enoyl, n-C16:1) [cytosol] → ADP [cytosol] + H+ [cytosol] + Phosphate [cytosol] + Phosphatidylglycerophosphate (dihexadec-9-enoyl, n-C16:1) [periplasm]
   Genes: WP_018635505.1 or WP_018639246.1 or WP_026311397.1 or WP_084692120.1

86. Phosphatidylglycerophosphate transport via ABC system (n-C18:0, periplasm) (PGP180abcpp)
   ATP [cytosol] + H2O [cytosol] + Phosphatidylglycerophosphate (dioctadecanoyl, n-C18:0) [cytosol] → ADP [cytosol] + H+ [cytosol] + Phosphate [cytosol] + Phosphatidylglycerophosphate (dioctadecanoyl, n-C18:0) [periplasm]
   Genes: WP_018635505.1 or WP_018639246.1 or WP_026311397.1 or WP_084692120.1

87. Phosphatidylglycerophosphate transport via ABC system (n-C18:1, periplasm) (PGP181abcpp)
   ATP [cytosol] + H2O [cytosol] + Phosphatidylglycerophosphate (dioctadec-11-enoyl, n-C18:1) [cytosol] → ADP [cytosol] + H+ [cytosol] + Phosphate [cytosol] + Phosphatidylglycerophosphate (dioctadec-11-enoyl, n-C18:1) [periplasm]
   Genes: WP_018635505.1 or WP_018639246.1 or WP_026311397.1 or WP_084692120.1

88. Protoheme transport via ABC system (periplasm) (PHEMEabcpp), EC 3.6.3.41
   ATP [cytosol] + H2O [cytosol] + Protoheme [cytosol] → ADP [cytosol] + H+ [cytosol] + Phosphate [cytosol] + Protoheme [periplasm]

89. Inorganic diphosphatase (one proton translocation) (periplasm) (PPA_1pp), EC 3.6.1.1
   H2O [cytosol] + Diphosphate [cytosol] → 2 Phosphate [cytosol] + H+ [periplasm]
   Genes: WP_026310848.1

90. Na+/Propionate symporter (periplasm) (PPAt4pp)
   Sodium [periplasm] + Propionate (n-C3:0) [periplasm] → Sodium [cytosol] + Propionate (n-C3:0) [cytosol]

91. Pyridoxamine import (PYDAMtpp)
   Pyridoxamine [periplasm] → Pyridoxamine [cytosol]

92. Salmochelin S4 transport via ABC system periplasm (SALCHS4abcpp)
   ATP [cytosol] + H2O [cytosol] + Salmochelin-S4 [cytosol] → ADP [cytosol] + H+ [cytosol] + Phosphate [cytosol] + Salmochelin-S4 [periplasm]
   Genes: WP_018637960.1

93. Sulfoacetate transport via ABC system (periplasm) (SULFACabcpp)
   ATP [cytosol] + H2O [cytosol] + Sulfoacetate [periplasm] → ADP [cytosol] + H+ [cytosol] + Phosphate [cytosol] + Sulfoacetate [cytosol]
   Genes: WP_018637705.1 and WP_026311132.1 and WP_084692195.1

94. D Tartrate facilitated transport periplasm (TARTRDtpp)
   D-tartrate [periplasm] ⇌ D-tartrate [cytosol]

95. Toluene transport via diffusion (TOLtpp)
   Toluene [periplasm] ⇌ Toluene [cytosol]

96. UHBZ1t LPAREN pp RPAREN (UHBZ1t_pp)
   H+ [periplasm] + 4-Hydroxybenzoate [periplasm] ⇌ 4-Hydroxybenzoate [cytosol] + H+ [cytosol]

97. Urea transport via facilitate diffusion (periplasm) (UREAtpp)
   Urea [periplasm] ⇌ Urea [cytosol]
   Genes: WP_084692181.1

98. L-valine transport via ABC system (periplasm) (VALabcpp)
   ATP [cytosol] + H2O [cytosol] + L-Valine [periplasm] → ADP [cytosol] + H+ [cytosol] + Phosphate [cytosol] + L-Valine [cytosol]
   Genes: (WP_018635096.1 and WP_018635265.1 and WP_018640331.1 and WP_018640333.1 and WP_084692075.1) or (WP_018635165.1 and WP_018637745.1 and WP_018637746.1 and WP_018637747.1 and WP_018637748.1) or (WP_018637748.1 and WP_018640331.1 and WP_018640332.1 and WP_018640333.1 and WP_018640334.1)

99. Glutathione export via ABC system (cytoplasm to periplasm) (GTHRDabc2pp)
   ATP [cytosol] + Reduced glutathione [cytosol] + H2O [cytosol] → ADP [cytosol] + H+ [cytosol] + Phosphate [cytosol] + Reduced glutathione [periplasm]
   Genes: WP_051102525.1

100. Reduced glutathione via ABC system (periplasm) (GTHRDabcpp)
   ATP [cytosol] + H2O [cytosol] + Reduced glutathione [periplasm] → ADP [cytosol] + Reduced glutathione [cytosol] + H+ [cytosol] + Phosphate [cytosol]
   Genes: (WP_018636986.1 and WP_018636987.1 and WP_018640163.1 and WP_018640165.1) or (WP_018636986.1 and WP_018637309.1 and WP_018640163.1 and WP_018640165.1) or (WP_018636987.1 and WP_018640163.1 and WP_018640164.1 and WP_018640165.1) or (WP_018637309.1 and WP_018640163.1 and WP_018640164.1 and WP_018640165.1)

101. Melibiose transport in via symport (periplasm) (MELIBt2pp)
   H+ [periplasm] + Melibiose [periplasm] → H+ [cytosol] + Melibiose [cytosol]

102. Melibiose transport in via antiport (periplasm) (MELIBt3ipp)
   Melibiose [cytosol] + H+ [periplasm] → H+ [cytosol] + Melibiose [periplasm]
   Genes: WP_084692213.1

103. L-threonine transport via ABC system (periplasm) (THRabcpp)
   ATP [cytosol] + H2O [cytosol] + L-Threonine [periplasm] → ADP [cytosol] + H+ [cytosol] + Phosphate [cytosol] + L-Threonine [cytosol]
   Genes: WP_018637748.1 and WP_018640331.1 and WP_018640332.1 and WP_018640333.1 and WP_018640334.1

104. L-threonine efflux transport via proton antiport (periplasm) (THRt2pp)
   L-Threonine [cytosol] + H+ [periplasm] → H+ [cytosol] + L-Threonine [periplasm]
   Genes: WP_018637177.1